Regulon: GRMZM2G138967 targets
Species: Zea mays
Database: PlantRegMap
Family: GATA
Method: promoter scan with the factor's binding motif, no further support

Genes with the motif in their promoter (784):
GRMZM2G047590, AC200495.3_FG001, AC196206.3_FG007, GRMZM2G108949, AC233889.1_FG003, GRMZM2G076410, GRMZM2G007590, GRMZM2G004856, GRMZM5G818629, GRMZM2G097524, GRMZM5G803556, GRMZM2G157749, GRMZM2G046894, GRMZM2G339009, GRMZM2G179758, GRMZM2G423898, GRMZM2G443447, GRMZM2G022876, GRMZM2G142352, GRMZM2G417954, GRMZM2G487778, GRMZM2G032336, GRMZM2G153815, GRMZM2G025971, GRMZM2G123558,
GRMZM2G000076, GRMZM2G044581, GRMZM2G439448, GRMZM2G056612, AC203841.3_FG009, GRMZM2G066775, AC206165.3_FG019, AC204540.3_FG001, GRMZM2G015344, GRMZM2G000231, GRMZM2G127739, GRMZM2G114758, GRMZM2G181081, GRMZM2G503156, GRMZM2G443509, AC201767.3_FG003, GRMZM2G064091, AC234199.1_FG001, GRMZM5G820393, GRMZM2G122706, GRMZM2G052920, GRMZM2G513273, GRMZM2G447406, GRMZM2G077147, GRMZM5G818887,
GRMZM2G404191, GRMZM2G115257, GRMZM2G152089, AC209332.3_FG011, AC199768.4_FG008, GRMZM2G340319, GRMZM2G052610, GRMZM5G887688, GRMZM5G803275, GRMZM2G340456, GRMZM2G039112, GRMZM2G016487, AC214437.4_FG001, GRMZM2G074899, GRMZM5G869628, GRMZM5G814913, GRMZM2G700556, GRMZM2G176665, GRMZM2G011213, GRMZM2G305148, GRMZM2G111679, MIR2275a, GRMZM2G481027, GRMZM2G009770, AC197477.3_FG002,
GRMZM2G137387, AC202110.3_FG004, GRMZM2G364129, AC217043.3_FG008, GRMZM2G153444, GRMZM2G378217, GRMZM2G097283, GRMZM2G093449, GRMZM2G446946, GRMZM2G133746, GRMZM2G007324, GRMZM2G042421, AC234166.1_FG002, GRMZM2G031523, GRMZM2G401374, GRMZM2G094563, AC217121.3_FG007, GRMZM2G099817, GRMZM2G070378, GRMZM2G115329, GRMZM5G895573, GRMZM2G070603, GRMZM2G162616, GRMZM2G180922, GRMZM2G158191,
GRMZM2G147726, GRMZM2G171181, AC219022.3_FG004, GRMZM2G476523, GRMZM5G876303, GRMZM2G176977, GRMZM2G054833, GRMZM5G804816, GRMZM2G067299, GRMZM2G020096, GRMZM2G064336, GRMZM5G803887, GRMZM2G076747, GRMZM2G332452, AC195244.3_FG008, GRMZM5G877874, GRMZM2G059706, GRMZM2G094352, GRMZM2G024175, AC187222.4_FG001, GRMZM2G081953, GRMZM2G364697, GRMZM2G117298, GRMZM2G159931, GRMZM2G415579,
GRMZM5G878346, GRMZM5G866271, GRMZM5G818812, GRMZM2G090262, GRMZM2G376905, AC206199.3_FG005, GRMZM2G020657, AC209860.3_FG001, GRMZM2G169064, GRMZM2G052412, GRMZM2G162928, GRMZM2G056762, GRMZM2G017086, GRMZM2G413711, GRMZM5G873767, GRMZM2G470103, GRMZM5G831135, GRMZM2G103748, GRMZM5G897480, GRMZM2G336225, GRMZM2G099295, GRMZM2G075837, GRMZM2G024150, GRMZM2G324671, GRMZM5G841900,
GRMZM2G361151, GRMZM2G053610, GRMZM2G062585, GRMZM2G172239, GRMZM2G133512, GRMZM2G065097, GRMZM5G858249, GRMZM2G158248, GRMZM2G061766, GRMZM2G301355, GRMZM6G101378, GRMZM2G163045, GRMZM2G159208, GRMZM2G464818, AC198940.4_FG008, GRMZM2G095094, GRMZM2G137984, GRMZM2G450055, GRMZM2G340313, GRMZM2G097739, GRMZM2G130943, GRMZM2G046201, GRMZM2G489599, GRMZM5G885867, GRMZM2G101499,
GRMZM2G045102, GRMZM2G115716, GRMZM2G109873, GRMZM2G023638, GRMZM2G123805, MIR393a, GRMZM2G038980, GRMZM2G077752, GRMZM2G366411, GRMZM5G851862, GRMZM2G096249, AC190990.2_FG005, GRMZM2G412694, GRMZM5G886688, sbp12, AC233954.1_FG004, GRMZM2G005461, GRMZM2G126292, GRMZM2G030436, GRMZM2G104430, GRMZM2G052823, GRMZM5G887803, GRMZM5G824944, AC209946.4_FG001, GRMZM2G702694,
GRMZM2G084035, GRMZM2G145840, GRMZM2G493160, GRMZM2G152616, GRMZM2G064870, GRMZM2G459166, GRMZM2G104983, GRMZM2G477771, GRMZM2G702483, GRMZM2G133082, AC191735.3_FG009, AC208358.3_FG005, GRMZM2G023214, GRMZM2G019695, GRMZM2G122013, GRMZM2G444029, GRMZM2G440330, GRMZM2G313909, GRMZM5G861077, GRMZM2G344276, GRMZM2G312939, GRMZM2G309660, AC209364.3_FG004, GRMZM2G009080, GRMZM2G415781,
GRMZM2G318958, GRMZM2G430461, AC199577.4_FG004, GRMZM2G128315, GRMZM2G338160, GRMZM2G060213, GRMZM2G144407, GRMZM2G146740, GRMZM2G108316, GRMZM2G110929, GRMZM2G180836, GRMZM2G073823, GRMZM2G300348, GRMZM2G150533, GRMZM2G361535, GRMZM2G180435, AC211532.3_FG001, AC203753.4_FG006, AC195458.3_FG001, GRMZM2G448344, GRMZM2G007327, GRMZM5G888886, GRMZM2G175406, GRMZM5G844045, GRMZM2G469099,
GRMZM2G467184, GRMZM2G133233, aoc1, GRMZM2G164099, GRMZM2G068778, GRMZM2G158400, AC206259.3_FG002, GRMZM5G870116, GRMZM2G702512, GRMZM2G342691, AC204619.3_FG003, GRMZM2G049681, GRMZM2G551108, GRMZM2G031453, GRMZM2G029262, GRMZM2G077588, GRMZM2G159643, GRMZM2G035243, GRMZM2G058162, GRMZM2G180060, GRMZM2G099628, GRMZM5G838754, GRMZM2G140011, GRMZM2G073253, GRMZM2G065066,
GRMZM2G012861, GRMZM2G339866, GRMZM2G373247, GRMZM2G418450, GRMZM2G395120, GRMZM2G420812, GRMZM2G157329, GRMZM2G417770, AC212967.3_FG001, GRMZM2G479746, GRMZM2G467934, GRMZM2G060116, GRMZM2G117556, GRMZM2G487629, AC217896.2_FG001, AC233943.1_FG002, GRMZM2G113167, GRMZM2G325786, GRMZM2G362088, GRMZM2G176029, GRMZM2G353779, GRMZM2G370510, GRMZM2G156952, GRMZM2G118363, GRMZM2G062210,
GRMZM2G110034, GRMZM2G420988, GRMZM2G702848, GRMZM2G109966, GRMZM2G388834, GRMZM2G006721, GRMZM2G142743, GRMZM2G009571, GRMZM2G168228, GRMZM2G032022, AC211749.4_FG007, GRMZM2G430675, GRMZM5G846305, GRMZM2G368799, GRMZM2G401515, GRMZM2G102808, GRMZM2G040828, GRMZM2G126235, GRMZM2G357688, GRMZM2G324221, GRMZM2G128057, GRMZM2G460571, GRMZM2G143373, GRMZM2G344279, GRMZM2G039154,
AC209852.3_FG004, GRMZM2G326263, GRMZM2G320175, GRMZM2G132340, GRMZM2G039214, GRMZM2G373292, GRMZM2G025726, GRMZM2G361423, GRMZM2G143718, GRMZM2G045668, GRMZM2G169326, GRMZM2G046111, AC197770.3_FG002, AC234519.1_FG008, GRMZM2G067984, GRMZM2G348666, GRMZM2G074252, GRMZM5G833945, GRMZM2G100707, GRMZM2G120257, GRMZM2G145440, GRMZM2G386171, GRMZM2G077541, GRMZM2G116986, GRMZM2G048804,
GRMZM2G360688, GRMZM2G135817, GRMZM5G868981, GRMZM2G430623, GRMZM2G131467, GRMZM2G014955, GRMZM2G025250, GRMZM2G484381, GRMZM2G329737, GRMZM2G110657, GRMZM2G138396, GRMZM2G403669, AC214168.3_FG001, GRMZM2G374375, GRMZM5G806735, GRMZM2G015037, GRMZM2G064799, GRMZM2G019583, GRMZM2G373536, GRMZM2G070664, GRMZM2G418644, GRMZM2G034852, GRMZM2G405818, GRMZM2G050800, GRMZM2G454085,
GRMZM2G359879, GRMZM2G391359, GRMZM2G060721, GRMZM2G008792, GRMZM2G466517, GRMZM2G130062, GRMZM2G113544, GRMZM2G075140, GRMZM5G850904, GRMZM2G123418, GRMZM2G148909, GRMZM2G305096, GRMZM2G127029, GRMZM2G001953, GRMZM2G455687, GRMZM2G067298, GRMZM2G114503, GRMZM2G704392, GRMZM2G351095, AC211178.3_FG004, GRMZM2G095628, GRMZM2G407783, GRMZM2G055255, GRMZM2G009157, GRMZM5G882482,
GRMZM5G826577, GRMZM2G377595, GRMZM2G152822, GRMZM2G700049, GRMZM2G043887, AC205251.3_FG002, GRMZM2G362960, GRMZM2G111123, GRMZM2G312922, GRMZM2G153725, GRMZM2G153275, GRMZM2G347361, GRMZM2G117300, GRMZM2G416701, GRMZM2G056122, AC210892.4_FG006, GRMZM2G106459, GRMZM2G015872, GRMZM2G017835, GRMZM2G432671, GRMZM2G099619, GRMZM2G145130, GRMZM2G116919, GRMZM2G035843, GRMZM2G104041,
GRMZM2G179906, GRMZM2G157197, GRMZM5G816791, GRMZM2G045987, GRMZM2G058870, AC196412.3_FG001, GRMZM2G173960, GRMZM2G085336, GRMZM2G370405, GRMZM2G121312, GRMZM2G092718, GRMZM2G318220, GRMZM2G135913, GRMZM5G893693, GRMZM2G160198, GRMZM2G477236, GRMZM5G844046, GRMZM2G076279, GRMZM2G301389, AC205591.4_FG006, GRMZM2G154449, AC225173.3_FG002, GRMZM2G443612, GRMZM2G065044, GRMZM2G478920,
GRMZM2G472473, GRMZM2G022224, GRMZM2G035341, GRMZM2G000278, AC202179.3_FG005, GRMZM2G044576, AC186807.4_FG002, GRMZM2G036409, AC209215.4_FG004, GRMZM2G010740, GRMZM2G459614, GRMZM2G001160, GRMZM2G062654, GRMZM2G040833, GRMZM2G403977, GRMZM2G139324, GRMZM2G100819, GRMZM5G824698, GRMZM2G077127, GRMZM2G703055, GRMZM2G456149, GRMZM5G857936, GRMZM2G548519, GRMZM2G410567, GRMZM2G168365,
GRMZM2G147268, GRMZM2G128726, GRMZM2G312061, GRMZM2G084825, GRMZM2G176963, GRMZM2G335419, GRMZM5G873209, GRMZM2G394259, GRMZM2G374024, GRMZM2G373607, AC218998.2_FG001, GRMZM2G056151, GRMZM2G119691, GRMZM2G407949, AC197699.3_FG010, GRMZM2G355773, GRMZM2G020002, GRMZM2G103166, GRMZM2G126338, GRMZM2G469980, GRMZM2G441347, GRMZM2G178571, GRMZM2G463167, GRMZM2G147446, GRMZM2G170099,
GRMZM2G147241, AC197038.3_FG001, GRMZM2G423486, GRMZM2G024472, GRMZM2G428386, GRMZM2G073109, AC209704.3_FG003, GRMZM5G849099, GRMZM5G886185, GRMZM2G030272, GRMZM5G850607, AC194438.3_FG005, GRMZM2G158308, GRMZM2G563728, GRMZM2G084407, AC203220.3_FG006, GRMZM2G124151, GRMZM2G040090, GRMZM2G416887, GRMZM2G171953, GRMZM2G393349, GRMZM2G701966, GRMZM6G980248, GRMZM2G086032, AC214353.3_FG003,
GRMZM2G070462, GRMZM2G151916, GRMZM2G322697, GRMZM5G883564, GRMZM2G434240, GRMZM2G065612, GRMZM2G107106, lox5, GRMZM2G304403, AC203341.3_FG003, GRMZM2G001652, GRMZM2G130351, GRMZM2G461983, GRMZM2G098434, GRMZM2G108904, GRMZM5G805545, GRMZM2G377743, GRMZM2G099980, GRMZM2G369987, GRMZM2G390475, GRMZM2G427826, GRMZM5G860607, GRMZM2G309269, GRMZM6G488477, GRMZM2G131245,
GRMZM5G828139, GRMZM2G375602, GRMZM5G843991, GRMZM2G007074, GRMZM2G071638, GRMZM2G010085, GRMZM2G073017, GRMZM2G104710, GRMZM2G309220, GRMZM2G403652, AC191069.3_FG007, GRMZM2G464895, GRMZM2G308365, AC199204.3_FG002, GRMZM2G404977, GRMZM2G141760, GRMZM2G049675, GRMZM2G174739, GRMZM2G111579, GRMZM2G033199, GRMZM2G008656, GRMZM2G113569, AC195806.3_FG001, GRMZM5G863107, GRMZM2G377185,
AC186583.3_FG004, GRMZM2G175101, GRMZM2G179281, GRMZM2G303361, GRMZM2G392909, GRMZM5G882285, GRMZM2G033179, GRMZM2G307715, GRMZM2G466563, GRMZM2G301904, GRMZM2G366520, AC185487.4_FG001, GRMZM2G025143, GRMZM2G157369, GRMZM2G097736, GRMZM2G101818, GRMZM2G044198, GRMZM5G811593, GRMZM2G329636, GRMZM2G010936, AC217843.3_FG001, GRMZM2G104464, GRMZM2G135927, GRMZM2G028662, GRMZM2G415791,
GRMZM2G098797, GRMZM2G010302, AC217270.3_FG004, GRMZM2G455869, GRMZM2G104516, GRMZM2G137550, GRMZM2G011553, CNR1, GRMZM2G056407, GRMZM5G884722, GRMZM2G157705, GRMZM5G876242, GRMZM2G131176, GRMZM5G821709, GRMZM2G109429, GRMZM2G131177, GRMZM2G462422, GRMZM2G156956, GRMZM2G099466, GRMZM2G300497, GRMZM2G085504, GRMZM2G047851, GRMZM2G114653, GRMZM2G454497, GRMZM2G346312,
GRMZM2G462924, GRMZM2G179910, GRMZM2G409082, GRMZM2G083394, GRMZM5G831190, GRMZM2G044818, AC202940.3_FG004, GRMZM2G166005, GRMZM2G472311, GRMZM2G126002, GRMZM5G855014, GRMZM2G097929, GRMZM2G321010, AC185130.2_FG004, GRMZM2G421160, GRMZM2G104730, GRMZM2G181533, GRMZM2G455676, GRMZM2G140299, GRMZM2G166203, GRMZM2G117100, GRMZM2G170391, GRMZM5G896337, GRMZM2G028089, GRMZM2G028156,
GRMZM2G170927, GRMZM2G044354, GRMZM2G011588, GRMZM2G081653, GRMZM2G161161, GRMZM2G095254, GRMZM2G045227, GRMZM2G066269, GRMZM5G874091, GRMZM2G140085, GRMZM2G332801, GRMZM2G361891, GRMZM2G015280, GRMZM2G474129, GRMZM5G862857, GRMZM2G051785, GRMZM2G135808, GRMZM2G491632, GRMZM2G092947, GRMZM2G386337, GRMZM2G004990, GRMZM2G411649, GRMZM2G032209, GRMZM2G125947, GRMZM2G041633,
GRMZM2G079965, GRMZM2G157649, GRMZM5G899151, GRMZM5G848138, GRMZM2G410700, GRMZM2G508931, GRMZM2G156739, GRMZM2G434462, GRMZM2G045117, GRMZM2G703559, GRMZM5G832780, GRMZM2G112366, GRMZM2G074742, GRMZM2G020553, GRMZM2G075744, GRMZM2G062683, GRMZM2G348578, GRMZM2G088590, GRMZM2G361362, GRMZM2G331088, GRMZM2G049755, AC211589.3_FG003, GRMZM2G482935, GRMZM2G057637, GRMZM2G368632,
GRMZM5G855743, GRMZM2G450717, GRMZM2G178906, GRMZM2G082809, GRMZM2G700828, GRMZM2G085249, GRMZM2G376542, GRMZM2G121354, AC212185.3_FG004, AC233901.1_FG004, AC197699.3_FG005, GRMZM2G432679, GRMZM2G116704, GRMZM2G411561, GRMZM2G129457, GRMZM2G368618, GRMZM2G326066, GRMZM5G858300, GRMZM2G702094, GRMZM2G422259, GRMZM2G377311, GRMZM2G382273, AC186164.3_FG001, GRMZM5G848285, GRMZM5G855994,
AC211347.4_FG006, GRMZM2G063438, GRMZM2G012156, GRMZM2G117544, AC214744.3_FG004, AC194022.3_FG013, GRMZM2G158835, GRMZM2G302259, GRMZM2G090264, GRMZM2G168119, GRMZM2G332294, GRMZM2G433067, GRMZM5G836990, AC214255.3_FG008, GRMZM2G005798, GRMZM2G355021, GRMZM2G314647, GRMZM2G097454, GRMZM2G007981, GRMZM2G124045, GRMZM2G355631, GRMZM2G702100, GRMZM2G178924, GRMZM2G433849, GRMZM2G098335,
GRMZM2G176446, GRMZM2G579957, GRMZM2G416541, GRMZM2G082560, GRMZM2G349185, GRMZM2G063882, GRMZM5G879882, GRMZM2G082709, GRMZM2G016749, GRMZM2G009653, GRMZM2G095384, GRMZM2G004511, GRMZM2G010196, GRMZM2G078297, GRMZM2G369701, GRMZM6G331380, GRMZM5G857814, GRMZM2G546097, GRMZM2G098596, GRMZM2G111511, GRMZM2G157202, GRMZM2G083717, GRMZM2G062841, GRMZM2G134134, GRMZM2G107373,
GRMZM2G003289, GRMZM2G086231, GRMZM2G369469, GRMZM5G814700, GRMZM2G179329, GRMZM2G411569, GRMZM2G392700, GRMZM2G168968, GRMZM2G093492
